Pp3c11_17710 targets
Physcomitrella patens, PlantRegMap

Method: promoter scan with the factor's binding motif, no further support

Genes with the motif in their promoter (1141):
Pp3c4_29630 Pp3c6_24460 Pp3c2_14820 Pp3c11_1179 Pp3c23_10749 Pp3c3_13660 Pp3c8_9030 Pp3c1_35390 Pp3c21_2710 Pp3c14_9580 Pp3c19_17230 Pp3c2_4420 Pp3c14_17260 Pp3c1_28730 Pp3c4_5440 Pp3c11_25140 Pp3c14_20150 Pp3c3_9730 Pp3c16_21780 Pp3c17_21600 Pp3c23_9860 Pp3c10_11020 Pp3c12_2810 Pp3c24_3463 Pp3c2_6770
Pp3c25_470 Pp3c11_1150 Pp3c9_24430 Pp3c3_37400 MLO Pp3c2_24120 Pp3c27_4260 Pp3c5_11170 Pp3c7_3310 Pp3c3_9180 Pp3c25_950 Pp3c14_16610 Pp3c11_600 Pp3c13_19440 Pp3c3_240 Pp3c19_4580 Pp3c16_300 Pp3c7_3740 Pp3c6_22238 Pp3c18_11980 Pp3c1_29660 Pp3c13_20820 Pp3c3_2840 Pp3c17_16420 Pp3c2_17250
Pp3c11_1770 Pp3c6_3470 Pp3c1_40810 Pp3c20_16530 Pp3c6_24550 Pp3c2_30820 Pp3c26_5450 Pp3c19_14100 Pp3c16_15450 Pp3c13_21730 Pp3c9_19570 Pp3c4_7680 Pp3c13_12570 Pp3c22_17670 Pp3c14_12180 Pp3c8_11670 Pp3c20_11960 Pp3c13_8290 Pp3c24_4410 Pp3c27_1800 Pp3c4_3530 Pp3c12_14490 Pp3c9_12500 Pp3c24_16440 Pp3c5_11900
Pp3c17_13250 Pp3c5_26930 Pp3c13_1360 Pp3c11_21500 Pp3c7_14950 Pp3c25_4019 Pp3c16_12940 Pp3c20_4970 Pp3c9_20560 Pp3c3_20930 Pp3c8_15380 Pp3c4_30740 Pp3s476_16 Pp3c17_19540 Pp3c8_22620 Pp3c1_26960 Pp3c12_15820 Pp3c25_14930 Pp3c1_40310 Pp3c4_17150 Pp3c10_1710 Pp3c1_9580 Pp3c17_23590 Pp3c6_21020 Pp3c3_8340
Pp3c4_19910 Pp3c14_7770 Pp3c7_14120 Pp3c4_24360 Pp3c11_5810 Pp3c14_5500 Pp3c1_10620 Pp3c13_3890 Pp3c27_8310 Pp3c3_25720 Pp3c2_6440 Pp3c8_23290 Pp3c7_2540 Pp3c4_7630 Pp3c9_720 Pp3c24_5050 Pp3c2_14950 Pp3c14_5240 Pp3c23_17770 Pp3c20_760 Pp3c2_15020 Pp3c14_17400 Pp3s128_50 Pp3c19_9110 Pp3c22_17580
Pp3c4_31450 Pp3c10_22840 Pp3c22_1880 Pp3c24_6130 Pp3c27_1790 Pp3c4_15230 Pp3c1_6990 Pp3c16_8500 Pp3c7_20680 Pp3c3_880 Pp3c3_890 Pp3c7_15540 Pp3c6_25029 Pp3c11_17530 Pp3c8_1220 Pp3c13_16600 Pp3c1_16010 Pp3c11_9550 Pp3c23_22080 Pp3c24_15320 Pp3c3_8880 Pp3c11_18700 Pp3c22_2750 Pp3c2_36900 Pp3c14_26462
Pp3c16_16710 Pp3c14_10148 Pp3c20_15600 Pp3c2_30510 Pp3c7_4180 Pp3c21_660 Pp3c21_350 Pp3c20_14730 Pp3c6_22940 Pp3c2_25440 Pp3c12_2020 Pp3c17_9380 Pp3c26_5100 Pp3c3_340 Pp3c10_12150 Pp3c12_8850 Pp3c7_18380 Pp3c6_20800 Pp3c1_39230 Pp3c1_38560 Pp3c2_3621 Pp3c3_13190 Pp3c17_13830 Pp3c2_7150 Pp3c14_6480
Pp3c13_10760 Pp3c19_18410 Pp3c5_8750 Pp3c13_8740 Pp3c1_17220 Pp3c1_42400 Pp3c10_18920 Pp3c4_11630 Pp3c15_3800 Pp3c8_12340 Pp3c14_14700 Pp3c9_6780 Pp3c24_20380 Pp3c20_22760 Pp3c1_24530 Pp3c3_22580 Pp3c1_28200 Pp3c4_6780 Pp3s34_148 Pp3c9_20760 Pp3c6_14357 Pp3c1_9850 Pp3c5_11090 Pp3c26_1180 Pp3c14_5800
Pp3c8_6230 Pp3c3_23940 Pp3c1_19859 Pp3c21_22490 Pp3c11_15680 Pp3c15_23530 Pp3c13_2096 Pp3c11_22530 Pp3c4_1710 Pp3c9_13190 Pp3c1_21300 Pp3c22_14960 Pp3c7_1040 Pp3c10_4670 Pp3c14_23570 Pp3c20_16340 Pp3c13_23680 Pp3c14_4830 Pp3c16_14140 Pp3c2_26700 Pp3c10_7850 Pp3c18_16014 Pp3c10_1220 Pp3c7_5170 Pp3c3_20570
Pp3c12_6700 Pp3c6_29401 Pp3c21_8670 Pp3c25_8320 Pp3c17_18158 Pp3c15_18970 Pp3c20_21980 Pp3c23_7660 Pp3c23_16670 Pp3c23_13850 Pp3c7_6600 Pp3c7_660 Pp3c1_10120 Pp3c11_21000 Pp3c24_89 Pp3c2_11730 Pp3c27_2640 Pp3c12_11280 Pp3c25_130 Pp3c4_10530 Pp3c6_2600 Pp3c11_18680 Pp3c26_4540 Pp3c17_13130 Pp3c18_1780
Pp3c11_2148 Pp3c4_810 Pp3c21_13210 Pp3c17_6450 Pp3c26_11780 Pp3c4_12030 Pp3c14_18810 Pp3c21_8410 Pp3c16_1230 Pp3c16_16690 Pp3c15_1320 Pp3c7_5080 Pp3c13_4730 Pp3c25_6990 Pp3c2_32580 Pp3c11_20060 Pp3c8_14310 Pp3c17_5570 Pp3c3_380 Pp3c17_2050 Pp3c4_11270 Pp3c12_11340 Pp3c22_11120 Pp3c4_7880 Pp3c23_22070
Pp3c24_3450 Pp3c1_32210 Pp3c21_16620 Pp3c3_20410 Pp3c8_22780 Pp3c13_18710 Pp3c2_37860 Pp3c10_3550 Pp3c7_27059 Pp3c2_26060 Pp3c23_17418 Pp3c12_9249 Pp3c23_22150 Pp3c3_25860 Pp3c11_24730 Pp3c11_14160 Pp3c4_15250 Pp3c10_17490 Pp3c5_15640 Pp3c9_24180 Pp3c5_10270 Pp3c25_8540 Pp3c22_4620 Pp3c2_13330 Pp3c24_9250
Pp3c22_14550 Pp3c13_4510 Pp3c2_4530 Pp3c1_21400 Pp3c9_3750 Pp3c21_14790 Pp3c4_15210 Pp3c3_760 Pp3c16_16550 Pp3c4_9690 Pp3c16_2800 Pp3c1_29080 Pp3c13_17450 Pp3c22_1060 Pp3c9_17580 Pp3c16_19320 Pp3c13_8950 Pp3c15_24070 Pp3c4_21750 Pp3c23_11510 Pp3c1_25430 Pp3c3_37360 Pp3c5_21140 Pp3c13_8820 Pp3c3_24340
Pp3c5_26350 Pp3c15_10030 Pp3c7_20950 Pp3c8_12400 Pp3c2_13320 Pp3c15_19320 Pp3c6_29390 Pp3c2_37190 Pp3c1_370 Pp3c5_23900 Pp3c7_15024 Pp3c15_16510 Pp3c23_7650 Pp3c15_15340 Pp3c11_25160 Pp3c14_9430 Pp3c7_6530 Pp3c6_12040 Pp3c17_1960 Pp3c18_21850 Pp3c20_9341 Pp3c20_25 Pp3c27_2940 Pp3c15_14300 Pp3c2_29040
Pp3c26_3000 Pp3c27_4700 Pp3c3_35720 Pp3c13_10420 Pp3c6_3480 Pp3c7_4510 Pp3c8_1940 Pp3c13_14230 Pp3c20_17250 Pp3c26_3030 Pp3c14_11570 Pp3c3_28550 Pp3c23_21960 Pp3c3_8540 Pp3c15_18780 Pp3c11_2830 Pp3c21_100 Pp3c5_22091 Pp3c11_18810 Pp3c5_8650 Pp3c6_14900 Pp3c3_31640 Pp3c1_34830 Pp3c15_21350 Pp3c12_15250
Pp3c18_14260 Pp3c6_13460 Pp3c7_3330 Pp3c4_12680 Pp3c17_18320 Pp3c20_13520 Pp3c23_5970 Pp3c12_5010 Pp3c2_17910 Pp3c7_11870 Pp3c6_23420 Pp3c19_10180 Pp3c5_9670 Pp3c11_8620 Pp3c1_14660 Pp3c10_16540 Pp3c16_15490 Pp3c20_10830 Pp3c1_33080 Pp3c26_5320 Pp3c17_21360 Pp3c20_13658 Pp3c4_26000 Pp3c5_26150 Pp3c16_18610
Pp3c20_9970 Pp3c7_17190 Pp3c9_1890 Pp3c14_17403 Pp3c3_12279 Pp3c18_1900 Pp3c23_20750 Pp3c9_9299 Pp3c13_23540 Pp3c25_14980 Pp3c18_4740 Pp3s169_74 Pp3c20_23240 Pp3c15_7610 Pp3c2_33340 Pp3s1176_20 Pp3c14_26200 Pp3c3_5204 Pp3c6_28900 Pp3c15_2990 Pp3c17_18650 Pp3c14_30 Pp3c17_21660 Pp3c24_12560 Pp3c7_5340
Pp3c21_10450 Pp3c16_11390 Pp3c22_15020 Pp3c23_10559 Pp3c20_8050 Pp3c24_8590 Pp3c15_10170 Pp3c16_7230 Pp3c5_10 Pp3c23_6570 Pp3c17_20170 Pp3c13_3090 Pp3c1_34390 Pp3c14_9110 Pp3c16_17800 Pp3c1_40350 Pp3c1_13870 Pp3c8_16520 Pp3c26_8090 Pp3c18_2640 Pp3c18_21770 Pp3c19_14090 Pp3c2_35800 Pp3c11_26170 Pp3c1_31097
Pp3c13_15736 Pp3c13_21740 Pp3c8_8100 Pp3c22_5250 Pp3c4_3920 Pp3c19_14180 Pp3c16_17020 Pp3c4_9640 Pp3c22_650 Pp3c8_19400 Pp3c16_9300 Pp3c14_15220 Pp3c6_1180 Pp3c18_11570 Pp3c24_10460 Pp3c27_2650 Pp3c7_250 Pp3c5_15970 Pp3c2_37170 Pp3c10_18520 Pp3c15_17590 Pp3c7_12670 Pp3c2_17390 Pp3c15_19060 Pp3c2_6710
Pp3c13_3940 Pp3c1_31710 Pp3c7_19830 Pp3c9_4650 Pp3c1_18250 Pp3c20_13310 Pp3c25_860 Pp3c27_820 Pp3c27_7380 Pp3c11_10680 Pp3c15_4901 Pp3c3_5420 Pp3c10_20470 Pp3c9_22160 Pp3c22_5850 Pp3c5_15120 Pp3c16_180 Pp3c3_34860 Pp3c2_380 Pp3c15_8660 Pp3c15_17280 Pp3c8_6290 Pp3c8_1481 Pp3c18_5680 Pp3s1034_30
Pp3c1_33790 Pp3c14_15740 Pp3c12_1700 Pp3c7_12245 Pp3c4_18190 Pp3c20_160 Pp3c1_14663 Pp3c21_8680 Pp3c16_21270 Pp3c10_11430 Pp3c23_11330 Pp3c1_39350 Pp3c3_32970 Pp3c5_22920 Pp3c4_19930 Pp3c17_23500 Pp3c7_217 Pp3c14_11050 Pp3c9_25381 Pp3c12_4010 Pp3c24_11730 Pp3c24_9670 Pp3c16_19750 Pp3c23_21750 Pp3c2_3190
Pp3c4_28980 Pp3c2_32470 Pp3c5_19750 Pp3c23_8220 Pp3c1_35860 Pp3s1097_21 Pp3c3_36490 Pp3c12_9400 Pp3c22_5270 Pp3c23_2010 Pp3c1_37440 Pp3c26_14000 Pp3c12_19260 Pp3c6_7970 Pp3c5_12130 Pp3c4_28170 Pp3c4_17670 Pp3c16_830 Pp3c20_22510 Pp3c7_15020 Pp3c15_17569 Sig2 Pp3c17_19860 Pp3c6_16570 Pp3c16_188
Pp3c2_29630 Pp3c4_2630 Pp3c10_16350 Pp3c23_19470 Pp3c20_18260 Pp3c3_27570 Pp3c1_6520 Pp3c14_19120 Pp3c14_20080 Pp3c13_13189 Pp3c2_27130 Pp3c10_8380 Pp3c2_26370 Pp3c23_9790 Pp3c3_17780 Pp3c9_15950 Pp3c14_19650 Pp3c3_26780 Pp3c1_39750 Pp3c11_5120 Pp3c9_7950 Pp3c15_22340 Pp3c5_26340 Pp3c1_30080 Pp3c2_30230
Pp3c27_2480 Pp3c9_5760 Pp3c16_16590 Pp3c7_3910 Pp3c9_2960 Pp3c6_18530 Pp3c3_36100 Pp3c1_31730 Pp3c17_1530 Pp3c2_6500 Pp3c1_15010 Pp3c10_23660 Pp3c14_21050 Pp3c15_7590 Pp3c20_22810 Pp3c9_16860 Pp3c22_1450 Pp3c14_14481 Pp3c5_20340 Pp3c13_2320 Pp3c3_5520 Pp3c14_26340 Pp3c16_5340 Pp3c23_21430 Pp3c25_14960
Pp3c9_19470 Pp3c1_28471 Pp3c7_23790 Pp3c8_17510 Pp3c11_5820 Pp3c7_960 Pp3c6_70 Pp3c4_31220 Pp3c11_22030 Pp3c12_21240 Pp3c3_2820 Pp3c7_400 Pp3c9_11160 Pp3c5_2860 Pp3c12_9240 Pp3c2_21553 Pp3c4_19810 Pp3c3_34849 Pp3c21_1200 Pp3c11_3040 Pp3c12_16420 Pp3c15_1050 Pp3c8_1230 Pp3c15_7420 Pp3c8_18290
Pp3c26_2070 Pp3c22_1050 Pp3c13_4290 Pp3c21_13723 Pp3c25_4830 Pp3c13_12379 Pp3c13_19370 Pp3c2_37990 Pp3c24_9380 Pp3c16_9139 Pp3c7_1240 Pp3c13_15040 Pp3c2_26550 Pp3c13_4580 Pp3c2_34520 Pp3c10_22890 Pp3c3_13220 Pp3c2_27480 Pp3c16_13490 Pp3c18_4746 Pp3c23_9770 Pp3c7_14020 Pp3c2_23900 Pp3c11_9580 Pp3c11_20430
Pp3c20_13220 Pp3c16_16440 Pp3c17_13620 Pp3c11_15160 Pp3c9_1090 Pp3c14_17270 Pp3c2_23200 Pp3c13_14730 Pp3c3_12030 Pp3c26_3180 Pp3c26_8020 Pp3c11_14750 Pp3c17_22230 Pp3c1_32060 Pp3c23_21780 Pp3c18_16010 Pp3c9_6317 Pp3c1_20720 Pp3c20_16980 Pp3c4_11370 Pp3c13_16840 Pp3c7_10070 Pp3c26_13840 Pp3c1_20100 Pp3c9_7970
Pp3c2_360 Pp3c14_26480 Pp3c7_6480 Pp3c14_6250 Pp3c1_34410 Pp3c11_24200 Pp3c24_17171 Pp3c6_28770 Pp3c12_19393 Pp3c3_28561 Pp3c16_6220 Pp3c20_22150 Pp3s1176_21 Pp3c11_17930 Pp3c15_17670 Pp3c7_9160 Pp3c21_20610 Pp3c20_6860 Pp3c27_7720 Pp3c20_18489 Pp3c6_25220 Pp3c4_13980 Pp3c15_5790 Pp3c13_14720 Pp3c4_9670
Pp3c12_4280 Pp3c7_14180 Pp3c6_6210 Pp3c11_22260 Pp3c20_88 Pp3c10_15730 Pp3c3_17750 Pp3c24_5990 Pp3c23_7144 Pp3c12_17420 Pp3c2_4290 Pp3c19_11100 Pp3c9_11120 Pp3c1_12850 Pp3c16_16480 Pp3c17_22939 Pp3c15_18060 Pp3c10_1980 Pp3c20_23130 Pp3c1_30090 Pp3c14_20040 Pp3c13_21340 Pp3c4_12600 Pp3c25_12850 Pp3c10_21250
Pp3c5_4170 Pp3c23_10770 Pp3c12_18880 Pp3c3_33050 Pp3c2_7400 Pp3c5_11710 Pp3c11_14920 Pp3c20_15730 Pp3c12_17990 Pp3c14_9100 Pp3c10_6490 Pp3c10_19840 Pp3c20_8650 Pp3c1_22300 Pp3c14_26460 Pp3c12_9120 Pp3c24_1420 Pp3c27_4790 Pp3c14_25709 Pp3c3_18190 Pp3c4_3160 Pp3c1_14030 Pp3c11_16960 Pp3c7_1610 Pp3c2_15070
Pp3c7_25150 Pp3c9_3390 Pp3c18_16280 Pp3c3_884 Pp3c17_13282 Pp3c20_18310 Pp3c3_4090 Pp3c1_12630 Pp3c4_20900 Pp3c15_15530 Pp3c5_8550 Pp3c27_1880 Pp3c13_12390 Pp3c10_16403 Pp3c1_10100 Pp3c2_4291 Pp3c23_7140 Pp3c5_23890 Pp3c14_3700 Pp3c3_1750 Pp3c15_12980 Pp3c4_27749 Pp3c16_22890 Pp3c26_5950 Pp3c21_15360
Pp3c22_22960 Pp3c8_10220 Pp3c16_2350 Pp3c16_19170 Pp3c1_35880 Pp3c25_12660 Pp3c8_18970 Pp3c15_3010 Pp3c2_4870 Pp3c14_11760 Pp3c13_10770 Pp3c1_8300 Pp3c17_12610 Pp3c21_4880 Pp3c8_12410 Pp3c25_12650 Pp3c4_7550 Pp3c17_5410 Pp3c6_10320 Pp3c8_18880 Pp3c1_21270 Pp3c11_9800 Pp3c6_12142 Pp3c8_2680 Pp3c21_520
Pp3c11_19720 Pp3c16_3851 Pp3c3_1020 Pp3c21_5770 Pp3c15_13040 Pp3c3_7440 Pp3c21_9650 Pp3c8_3920 Pp3c6_24490 Pp3c26_4388 Pp3c2_15060 Pp3c25_13860 Pp3c19_11106 Pp3c6_25680 Pp3c7_23520 Pp3c12_9540 Pp3c21_20770 Pp3c9_1560 Pp3c4_29330 Pp3c14_17300 Pp3c12_4120 Pp3c1_7460 Pp3c2_35010 Pp3c8_18170 Pp3c22_16960
Pp3c2_22310 Pp3c16_22650 Pp3c20_16410 Pp3c10_7130 Pp3c18_4130 Pp3c1_29082 Pp3c4_2130 Pp3c6_4020 Pp3c15_2870 Pp3c8_25000 Pp3c11_11570 Pp3c18_18090 Pp3c18_20070 Pp3c6_5030 Pp3c25_12300 Pp3c8_16550 Pp3c4_27900 Pp3c1_20710 Pp3c3_23360 Pp3c1_15011 Pp3c11_26700 Pp3c24_6200 Pp3c3_22420 Pp3c21_13480 Pp3c21_19780
Pp3c22_21030 Pp3c6_14810 Pp3c3_29470 Pp3c12_15510 Pp3c14_19420 Pp3c5_11069 Pp3c15_23370 Pp3c15_8640 Pp3c5_28420 Pp3c15_3000 Pp3c20_4230 Pp3c8_5520 Pp3c24_2500 Pp3c27_2890 Pp3c1_38271 Pp3c4_24280 Pp3c9_6840 Pp3c11_19560 Pp3c7_24709 Pp3c1_32920 Pp3c17_450 Pp3c5_6760 Pp3c15_16440 Pp3c1_8580 Pp3c17_19790
Pp3c4_20771 Pp3c14_1285 Pp3c20_5680 Pp3c5_1910 Pp3c1_21980 Pp3c5_3740 Pp3c5_25480 Pp3c3_37497 Pp3c9_19480 Pp3c4_26070 Pp3c1_26730 Pp3c13_16620 Pp3c1_35980 Pp3c3_20850 Pp3c19_4500 Pp3c17_20680 Pp3c4_23360 Pp3c23_9880 Pp3c14_22510 Pp3c19_10230 Pp3c18_8870 Pp3c9_22400 Pp3c10_16400 Pp3c2_2520 Pp3c10_20700
Pp3c23_9811 Pp3c16_1500 Pp3c19_6909 Pp3c3_19530 Pp3c2_13860 Pp3c11_15940 Pp3c22_11510 Pp3c16_2890 Pp3c11_23620 Pp3c16_8700 Pp3c13_4250 Pp3c8_13750 Pp3c10_18540 Pp3c5_25800 Pp3c8_19410 Pp3c9_6850 Pp3c20_18280 Pp3c6_22250 Pp3c10_18650 Pp3c3_8520 Pp3c12_24640 Pp3c24_13900 Pp3c6_5340 Pp3c16_19410 Pp3c2_13870
Pp3c9_21830 Pp3c6_5840 Pp3c6_5010 Pp3c17_20560 Pp3c4_8140 Pp3c13_1470 Pp3c17_19730 Pp3c13_7050 Pp3c6_9900 Pp3c27_2877 Pp3c22_17850 Pp3c27_3060 Pp3c21_11470 Pp3c14_4940 Pp3c10_6900 Pp3c9_3650 Pp3c15_18050 Pp3c12_20950 Pp3c2_27020 Pp3s405_10 Pp3c16_3150 Pp3c26_12710 Pp3c15_7620 Pp3c3_25411 Pp3c17_19910
Pp3c17_5600 Pp3c5_9530 Pp3c11_19567 Pp3c4_17220 Pp3c5_23360 Pp3c19_14181 Pp3c9_18360 Pp3c19_20650 Pp3c20_23270 Pp3c18_10570 Pp3c10_23600 Pp3c26_10970 Pp3c24_9090 Pp3c14_19430 Pp3c5_3380 Pp3c17_910 Pp3c1_8320 Pp3c2_37330 Pp3c5_25540 Pp3c3_26029 Pp3c17_22960 Pp3c2_29610 Pp3c11_26620 Pp3c13_9020 Pp3c14_11420
Pp3c23_22050 Pp3c17_19830 Pp3c12_17180 Pp3c15_640 Pp3c14_22470 Pp3c4_32079 Pp3c16_940 Pp3c24_16880 Pp3c5_1570 Pp3c14_15450 Pp3c15_5650 Pp3c15_4900 Pp3c17_14740 Pp3c1_36580 Pp3c8_3260 Pp3c27_6310 Pp3c5_28660 Pp3c11_21790 Pp3c13_10560 Pp3c16_22410 Pp3c7_3140 Pp3c14_24190 Pp3c4_27930 Pp3c21_2380 Pp3c1_29710
Pp3c8_1240 Pp3c20_17850 Pp3c6_17210 Pp3c6_26360 Pp3c16_17510 Pp3c21_19080 Pp3c1_17470 Pp3c4_25050 Pp3c10_22842 Pp3c7_13580 Pp3c4_1360 Pp3c17_23570 Pp3c26_3040 Pp3c27_5920 Pp3c5_11902 Pp3c1_32630 Pp3c8_6580 Pp3c5_13360 Pp3c20_22180 Pp3c17_5840 Pp3c11_5370 Pp3c11_22280 Pp3c20_10330 Pp3c10_2410 Pp3c20_12680
Pp3c6_11140 Pp3c19_19130 Pp3c21_21500 Pp3c6_21500 Pp3c3_3110 Pp3c1_14930 Pp3c1_14640 Pp3c8_16080 Pp3s46_430 Pp3c20_10320 Pp3c21_18320 Pp3c9_12510 Pp3c21_19630 Pp3c1_21610 Pp3c3_14940 Pp3c18_4420 Pp3c12_6500 Pp3c1_21970 Pp3c3_13500 Pp3c24_6320 Pp3c4_13850 Pp3c1_9700 Pp3c17_21080 Pp3c5_8810 Pp3c6_27590
Pp3c12_16410 Pp3c24_12550 Pp3c2_37310 Pp3c14_3190 Pp3c13_4170 Pp3c16_680 Pp3c6_26190 Pp3c5_18399 Pp3c25_40 Pp3c19_22330 Pp3c14_9104 Pp3c23_8800 Pp3c15_4380 Pp3c2_37680 Pp3c17_13270 Pp3c3_25410 Pp3c11_17181 Pp3c3_7840 Pp3c23_8640 Pp3c21_10950 Pp3s877_36 Pp3c11_25680 Pp3c8_12344 Pp3c25_90 Pp3c20_10150
Pp3c21_16590 Pp3c4_27760 Pp3c25_2610 Pp3c12_10030 Pp3c2_25450 Pp3c6_13890 Pp3c11_23624 Pp3c26_11890 Pp3c22_15530 Pp3c5_8450 Pp3c14_19950 Pp3c16_4161 Pp3c21_11730 Pp3c23_19420 Pp3c2_12660 Pp3c23_9870 Pp3c1_4270 Pp3c3_20110 Pp3c1_6570 Pp3c6_8240 Pp3c20_3080 Pp3c20_14 Pp3c17_1140 Pp3c20_6190 Pp3c4_10090
Pp3c23_4120 Pp3c1_14000 Pp3c6_1480 Pp3s1034_40 Pp3c22_17870 Pp3c8_24170 Pp3c8_5640 Pp3c7_23730 Pp3c27_3440 Pp3c25_2730 Pp3c22_11690 Pp3c3_11730 Pp3c10_20350 Pp3c19_17050 Pp3c1_6550 Pp3c5_25630 Pp3c6_15559 Pp3c26_4930 Pp3c17_19840 Pp3c3_33010 Pp3c7_7030 Pp3c22_3260 Pp3c2_21970 Pp3c1_10875 Pp3c26_11040
Pp3c13_7440 Pp3c20_23490 Pp3c25_610 Pp3c17_17780 Pp3c24_6530 Pp3c26_12140 Pp3c26_7180 Pp3c4_17890 Pp3c6_29375 Pp3c16_23620 Pp3c21_13720 Pp3c15_7370 Pp3c3_11980 Pp3c2_15250 Pp3c9_1080 Pp3c7_13780
